Organism: Physcomitrium patens
Source: MapMan bin assignment (PLAZA 5.0)

Subgroup 1 (1):
LOC112291186

Subgroup 2 (23):
LOC112278300 LOC112278388 LOC112282042 LOC112282505 LOC112282548 LOC112282908 LOC112284573 LOC112286498 LOC112286918 LOC112287019 LOC112288542 LOC112289045 LOC112290837 LOC112291112 LOC112293778 LOC112294785 LOC112294844 Pp3c15_1830 Pp3c15_1832 Pp3c7_19550 Pp3c7_19554 Pp3c7_19570 Pp3c7_19581

Subgroup 3 (3):
LOC112287667, LOC112292128, LOC112291461

Subgroup 4 (15):
KAC1, LOC112273018, LOC112276324, LOC112277046, LOC112277705, LOC112281002, LOC112285227, LOC112286727, LOC112288028, LOC112288189, LOC112289062, LOC112291328, LOC112292888, LOC112294475, Pp3c24_19380

Subgroup 5 (5):
- LOC112284047 (kinesin-like protein KIN-UB)
- Pp3c2_28160
- Pp3c2_28162
- LOC112278242 (kinesin-like protein KIN-UB)
- LOC112293661 (kinesin-like protein KIN-UB)

Subgroup 6 (1):
Pp3c4_18000

Subgroup 7 (9):
- LOC112279159 (kinesin-like protein KIN-4C)
- LOC112280172 (kinesin-like protein KIN-4A)
- LOC112280810 (uncharacterized LOC112280810)
- LOC112285046 (kinesin-like protein KIN-4A)
- LOC112288605 (kinesin-like protein KIN-4A)
- LOC112290557 (uncharacterized LOC112290557)
- Pp3c14_12630
- Pp3c17_15260
- Pp3c3_21330

Subgroup 8 (4):
- LOC112278033 (kinesin-like protein KIN-5D)
- LOC112281910 (kinesin-like protein KIN-5D)
- LOC112290731 (kinesin-like protein KIN-5D)
- LOC112279302 (kinesin-like protein KIN-5A)

Subgroup 9 (9):
LOC112274726, LOC112278709, LOC112280316, LOC112281669, LOC112283789, LOC112289814, LOC112291485, LOC112291565, Pp3c4_18000

Subgroup 10 (3):
LOC112282611, LOC112278999, LOC112274314

Subgroup 11 (2):
- LOC112281005 (kinesin-like protein KLP1)
- Pp3c3_26490

Subgroup 12 (2):
- LOC112291113 (uncharacterized LOC112291113)
- LOC112294489 (uncharacterized LOC112294489)

MapMan bin: Cytoskeleton organisation > microtubular network > Kinesin microtubule-based motor protein activities
Identifier: 20.1.3
Parent bin: Cytoskeleton organisation > microtubular network
Child terms with annotated genes: Cytoskeleton organisation > microtubular network > Kinesin microtubule-based motor protein activities > motor protein (Kinesin-1) (1); Cytoskeleton organisation > microtubular network > Kinesin microtubule-based motor protein activities > motor protein (Kinesin-12) (23); Cytoskeleton organisation > microtubular network > Kinesin microtubule-based motor protein activities > motor protein (Kinesin-13) (3); Cytoskeleton organisation > microtubular network > Kinesin microtubule-based motor protein activities > motor protein (Kinesin-14) (15); Cytoskeleton organisation > microtubular network > Kinesin microtubule-based motor protein activities > motor protein (Kinesin-U) (5); Cytoskeleton organisation > microtubular network > Kinesin microtubule-based motor protein activities > motor protein (Kinesin-2) (1); Cytoskeleton organisation > microtubular network > Kinesin microtubule-based motor protein activities > motor protein (Kinesin-4) (9); Cytoskeleton organisation > microtubular network > Kinesin microtubule-based motor protein activities > motor protein (Kinesin-5) (4); Cytoskeleton organisation > microtubular network > Kinesin microtubule-based motor protein activities > motor protein (Kinesin-7) (9); Cytoskeleton organisation > microtubular network > Kinesin microtubule-based motor protein activities > motor protein (Kinesin-8) (3); Cytoskeleton organisation > microtubular network > Kinesin microtubule-based motor protein activities > motor protein (Kinesin-9) (2); Cytoskeleton organisation > microtubular network > Kinesin microtubule-based motor protein activities > motor protein (Kinesin-10) (2)
